One subsystem of EMBL GEMs Domibacillus tundrae PAMC 80007, a genome-scale metabolic model of Domibacillus tundrae PAMC 80007: 19 reactions and 27 genes.
The model file names no subsystems; reactions are grouped by the subsystem or pathway that their identifiers have in BiGG, VMH, KEGG or MetaCyc, so a group may be only a fragment of its pathway.

1. Alcohol dehydrogenase (ethanol, NADP), EC 1.1.1.1, 1.1.1.184, 1.1.1.2
   Ethanol + NADP+ ⇌ Acetaldehyde + H+ + NADPH  (cytosol)
   Genes: WP_046179432.1

2. Enolase, EC 4.2.1.11
   D-Glycerate 2-phosphate ⇌ H2O + Phosphoenolpyruvate  (cytosol)
   Genes: WP_046178218.1

3. Pyruvate kinase, EC 2.7.1.40
   ADP + H+ + Phosphoenolpyruvate → ATP + Pyruvate  (cytosol)
   Genes: WP_046178578.1

4. L-lactate dehydrogenase, EC 1.1.1.27
   L-Lactate + NAD+ ⇌ H+ + NADH + Pyruvate  (cytosol)
   Genes: WP_046179484.1

5. Pyruvate dehydrogenase, EC 2.3.1.12
   CoA + NAD+ + Pyruvate → Acetyl-CoA + CO2 + NADH  (cytosol)
   Genes: WP_046179693.1 and WP_046179694.1 and WP_046179695.1 and WP_046179696.1

6. Glycine-cleavage complex, EC 1.8.1.4
   NAD+ + Dihydrolipolprotein → H+ + NADH + Lipoylprotein  (cytosol)
   Genes: WP_046179693.1

7. Phosphoglycerate mutase, EC 5.4.2.12
   D-Glycerate 2-phosphate ⇌ 3-Phospho-D-glycerate  (cytosol)
   Genes: WP_046181152.1 or WP_082091404.1

8. Fructose-bisphosphate aldolase, EC 4.1.2.13
   D-Fructose 1,6-bisphosphate ⇌ Dihydroxyacetone phosphate + Glyceraldehyde 3-phosphate  (cytosol)
   Genes: WP_046179059.1

9. Triose-phosphate isomerase, EC 5.3.1.1
   Dihydroxyacetone phosphate ⇌ Glyceraldehyde 3-phosphate  (cytosol)
   Genes: WP_046178216.1

10. Glyceraldehyde-3-phosphate dehydrogenase, EC 1.2.1.59
   Glyceraldehyde 3-phosphate + NAD+ + Phosphate ⇌ 3-Phospho-D-glyceroyl phosphate + H+ + NADH  (cytosol)
   Genes: WP_046178214.1

11. Glyceraldehyde-3-phosphate dehydrogenase (NAD(P)+) (phosphorylating), EC 1.2.1.59
   3-Phospho-D-glyceroyl phosphate + H+ + NADPH → Glyceraldehyde 3-phosphate + NADP+ + Phosphate  (cytosol)
   Genes: WP_046178933.1

12. Fructose-bisphosphatase, EC 3.1.3.11
   D-Fructose 1,6-bisphosphate + H2O → D-Fructose 6-phosphate + Phosphate  (cytosol)
   Genes: WP_046181382.1

13. Phosphofructokinase, EC 2.7.1.11
   ATP + D-Fructose 6-phosphate → ADP + D-Fructose 1,6-bisphosphate + H+  (cytosol)
   Genes: WP_046178932.1

14. Glucose-6-phosphate isomerase, EC 5.3.1.9
   D-Glucose 6-phosphate ⇌ D-Fructose 6-phosphate  (cytosol)
   Genes: WP_046178502.1

15. Glucose-6-phosphate phosphatase, EC 3.1.3.9
   D-Glucose 6-phosphate + H2O → D-Glucose + Phosphate  (cytosol)
   Genes: WP_046179117.1 or WP_046179527.1

16. Hexokinase (D-glucose:ATP), EC 2.7.1.2
   ATP + D-Glucose → ADP + D-Glucose 6-phosphate + H+  (cytosol)
   Genes: WP_046178428.1 or WP_046178804.1

17. Glycogen phosphorylase
   Glycogen + Phosphate → D-Glucose 1-phosphate  (cytosol)
   Genes: WP_046178507.1

18. Glucose-1-phosphate adenylyltransferase, EC 2.7.7.27
   ATP + D-Glucose 1-phosphate + H+ → ADPglucose + Diphosphate  (cytosol)
   Genes: WP_046178504.1 or WP_046178505.1 or WP_052728260.1

19. Glycogen synthase (ADPGlc), EC 2.4.1.21
   ADPglucose → ADP + Glycogen + H+  (cytosol)
   Genes: WP_046178506.1 or WP_046180520.1

Genes: WP_046179432.1, WP_046178218.1, WP_046179059.1, WP_046181382.1, WP_046179117.1, WP_046179527.1, WP_046178214.1, WP_046178933.1, WP_046179693.1, WP_046178507.1, WP_046178506.1, WP_046180520.1, WP_046178504.1, WP_046178505.1, WP_052728260.1, WP_046178428.1, WP_046178804.1, WP_046179484.1, WP_046179694.1, WP_046179695.1, WP_046179696.1, WP_046178932.1, WP_046178502.1, WP_046181152.1, WP_082091404.1, WP_046178578.1, WP_046178216.1

Subsystem: Glycolysis / Gluconeogenesis